MapMan bin: DNA damage response > nucleotide excision repair (NER) > global genome nucleotide excision repair (GG-NER) > DNA repair protein (XPC)
Species: Elaeis guineensis
Database: MapMan bin assignment (PLAZA 5.0)
Identifier: 14.6.1.2
Parent bin: DNA damage response > nucleotide excision repair (NER) > global genome nucleotide excision repair (GG-NER)

Genes assigned to this bin (1):
- p5.00_sc00004_p0354
